D-tagatose 6-phosphate degradation in Pseudoflavonifractor capillosus ATCC 29799

Class: Carbohydrate metabolism. Proteins placed by automatic annotation (unreviewed entries).

Sub-pathway: D-glyceraldehyde 3-phosphate and glycerone phosphate from D-tagatose 6-phosphate
Step 1 of 2: tagatose-6-phosphate kinase (EC 2.7.1.144). Genes: pfkB (BACCAP_02216, A6NVH6)
  D-tagatofuranose 6-phosphate + ATP = D-tagatofuranose 1,6-bisphosphate + ADP + H(+) [RHEA:12420]
